Organism: Larus smithsonianus. Proteins placed by automatic annotation (unreviewed entries).

Member: phosphatidylinositol N-acetylglucosaminyltransferase (EC 2.4.1.198). Genes: Piga (LARSMI_R01709, A0A852G327)
  a 1,2-diacyl-sn-glycero-3-phospho-(1D-myo-inositol) + UDP-N-acetyl-alpha-D-glucosamine = a 6-(N-acetyl-alpha-D-glucosaminyl)-1-(1,2-diacyl-sn-glycero-3-phospho)-1D-myo-inositol + UDP + H(+) [RHEA:14789]
Other members. Genes: Pigp (LARSMI_R12378, A0A852G249), Pigf (LARSMI_R02661, A0A852G4E5), Pigk (LARSMI_R10908, A0A852G6F8), Pigu (LARSMI_R03190, A0A852G7S8), Pign (LARSMI_R05563, A0A852G986), Pigc (LARSMI_R03937, A0A852G9A3), Pigx (LARSMI_R11185, A0A852G9B0), Pigm (LARSMI_R05436, A0A852G9G5), Pigo (LARSMI_R02030, A0A852GI19), Pigv (LARSMI_R09981, A0A852GKD8), Pigw (LARSMI_R12903, A0A852GNY8), Pigh (LARSMI_R06242, A0A852GPI4), Pigs (LARSMI_R04288, A0A852GZ41), Pigl (LARSMI_R08676, A0A852GZJ5)

Pathway: glycosylphosphatidylinositol-anchor biosynthesis (glycolipid biosynthesis) in Larus smithsonianus.
